MapMan bin: Cell wall > pectin > rhamnogalacturonan I > modification and degradation > beta-galactosidase
Species: Galdieria sulphuraria
Database: MapMan bin assignment (Mercator4 X4, Ensembl Plants 39)
Identifier: 21.3.2.2.1
Parent bin: Cell wall > pectin > rhamnogalacturonan I > modification and degradation

Genes assigned to this bin (7):
Gasu_03030, Gasu_09330, Gasu_27490, Gasu_27500, Gasu_31140, Gasu_40850, Gasu_61020
